One subsystem of EMBL GEMs Bacillus koreensis DSM 16467, a genome-scale metabolic model of Bacillus koreensis DSM 16467: 11 reactions and 12 genes.
The model file names no subsystems; reactions are grouped by the subsystem or pathway that their identifiers have in BiGG, VMH, KEGG or MetaCyc, so a group may be only a fragment of its pathway.

1. Alkaline phosphatase  Dihydroneopterin, EC 3.1.3.1
   2-Amino-4-hydroxy-6-(erythro-1,2,3-trihydroxypropyl)dihydropteridine triphosphate + 3 H2O -> Dihydroneopterin + 2 H+ + 3 Phosphate  (cytosol)
   Genes: WP_053399557.1

2. Glycolaldehyde dehydrogenase, EC 1.2.1.21
   Glycolaldehyde + H2O + NAD+ -> Glycolate + 2 H+ + NADH  (cytosol)
   Genes: WP_053399474.1 or WP_053399996.1 or WP_053401394.1 or WP_053402755.1

3. 2-amino-4-hydroxy-6-hydroxymethyldihydropteridine diphosphokinase
   ATP + 2 Amino 4 hydroxy 6 hydroxymethyl 7 8 dihydropteridine -> AMP + H+ + 2 Amino 4 hydroxy 6 hydroxymethyl 7 8 dihydropteridine diphosphate  (cytosol)
   Genes: WP_053402887.1

4. Dihydropteroate synthase, EC 2.5.1.15
   4-Aminobenzoate + 2 Amino 4 hydroxy 6 hydroxymethyl 7 8 dihydropteridine diphosphate -> Dihydropteroate + Diphosphate  (cytosol)
   Genes: WP_053402935.1

5. Methylenetetrahydrofolate dehydrogenase (NADP), EC 1.5.1.5
   5,10-Methylenetetrahydrofolate + NADP+ <-> 5,10-Methenyltetrahydrofolate + NADPH  (cytosol)
   Genes: WP_053402751.1

6. Methenyltetrahydrofolate cyclohydrolase, EC 3.5.4.9
   H2O + 5,10-Methenyltetrahydrofolate <-> 10-Formyltetrahydrofolate + H+  (cytosol)
   Genes: WP_053399949.1 or WP_053402751.1

7. Formyltetrahydrofolate deformylase, EC 3.5.1.10
   10-Formyltetrahydrofolate + H2O -> Formate + H+ + 5,6,7,8-Tetrahydrofolate  (cytosol)
   Genes: WP_053399962.1

8. Formate-tetrahydrofolate ligase, EC 6.3.4.3
   ATP + Formate + 5,6,7,8-Tetrahydrofolate -> 10-Formyltetrahydrofolate + ADP + Phosphate  (cytosol)
   Genes: WP_053399949.1 or WP_053402751.1

9. 5 10 methylenetetrahydrofolatereductase  NADPH, EC 1.5.1.20
   2 H+ + 5,10-Methylenetetrahydrofolate + NADPH -> 5-Methyltetrahydrofolate + NADP+  (cytosol)
   Genes: WP_053399696.1

10. Dihydrofolate reductase
   7,8-Dihydrofolate + NADP+ <-> NADPH + Folate  (cytosol)
   Genes: WP_053399964.1

11. Folate reductase, EC 1.5.1.3
   NADPH + Folate -> 7,8-Dihydrofolate + NADP+  (cytosol)

Subsystem: Folate Metabolism